One subsystem of 2754694.3 (emmamglass/ProbioticsAndWomensHealth), a genome-scale metabolic model of Chryseobacterium manosquense: 14 reactions and 13 genes.
The model file names no subsystems; reactions are grouped by the subsystem or pathway that their identifiers have in BiGG, VMH, KEGG or MetaCyc, so a group may be only a fragment of its pathway.
The model names genes by KEGG entries, such as wvi:Weevi_0073. These are probably homologs, not this organism's own genes.

reaction | equation | compartment | EC | gene rule | PMID
Acetolactate Synthase | 2 Pyruvate + H+ → ALCTT + CO2 | cytosol | 2.2.1.6 | wvi:Weevi_0073 or wvi:Weevi_0072 | -
2,3-Dihydroxy-3-Methylbutanoate:Nadp+ Oxidoreductase (Isomerizing) | NADPH + H+ + ALCTT ⇌ 2,3-Dihydroxy-isovalerate + NADP | cytosol | 1.1.1.86 | wvi:Weevi_0074 | -
2,3-Dihydroxy-3-methylbutanoate hydro-lyase | 2,3-Dihydroxy-isovalerate → H2O + 3-Methyl-2-oxobutanoate | cytosol | 4.2.1.9 | wvi:Weevi_0071 | -
3-CH3-2-OXOBUTANOATE-OH-CH3-XFER-RXN | H2O + 3-Methyl-2-oxobutanoate + 5-10-Methylenetetrahydrofolate ⇌ 2-Dehydropantoate + Tetrahydrofolate | cytosol | 2.1.2.11 | fba:FIC_00150 | -
ATP:pantothenate 4'-phosphotransferase | Pantetheine + ATP ⇌ Phosphopantetheine + ADP + H+ | cytosol | 2.7.1.33, 2.7.1.34 | chrz:CO230_00510 | -
Pantetheine-Phosphate Adenylyltransferase | ATP + Phosphopantetheine → Dephospho-CoA + PPi | cytosol | 2.7.7.3 | cgn:OK18_11275 | -
Dephospho-Coa Kinase | ATP + Dephospho-CoA → ADP + CoA + H+ | cytosol | 2.7.1.24 | pdt:Prede_1602 or csha:EG350_02405 | -
[Acyl-carrier-protein] 4'-pantetheine-phosphohydrolase | H2O + ACP ⇌ apo-ACP + 2 H+ + Phosphopantetheine | cytosol | 3.1.4.14 | chh:A0O34_12430 | -
CoA:apo-[acyl-carrier-protein] pantetheinephosphotransferase | apo-ACP + CoA ⇌ Adenosine 3-5-bisphosphate + ACP | cytosol | 2.7.8.-, 2.7.8.7 | fba:FIC_00565 or nci:NCTC10296_00707 | -
ATP:pantothenate 4'-phosphotransferase | N-Pantothenoylcysteine + ATP ⇌ ADP + H+ + (R)-4'-Phosphopantothenoyl-L-cysteine | cytosol | 2.7.1.33 | chrz:CO230_00510 | -
N-[(R)-4'-Phosphopantothenoyl]-L-cysteine carboxy-lyase | (R)-4'-Phosphopantothenoyl-L-cysteine + H+ → Phosphopantetheine + CO2 | cytosol | 4.1.1.36 | chh:A0O34_10170 | -
ATP:pantothenate 4-phosphotransferase | PAN [extracellular] + H2O [cytosol] + ATP [cytosol] → ADP [cytosol] + Phosphate [cytosol] + H+ [cytosol] + PAN [cytosol] | several | - | - | -
ATP:pantothenate 4'-phosphotransferase | PAN + ATP ⇌ ADP + H+ + 4-phosphopantothenate | cytosol | 2.7.1.33 | chrz:CO230_00510 | -
(R)-4'-Phosphopantothenate:L-Cysteine Ligase | 4-phosphopantothenate + CTP + L-Cysteine → CMP + PPi + 2 H+ + (R)-4'-Phosphopantothenoyl-L-cysteine | cytosol | 6.3.2.5 | chh:A0O34_10170 | -

Genes: wvi:Weevi_0073, wvi:Weevi_0072, chh:A0O34_10170, wvi:Weevi_0074, cgn:OK18_11275, fba:FIC_00150, chrz:CO230_00510, pdt:Prede_1602, csha:EG350_02405, fba:FIC_00565, nci:NCTC10296_00707, wvi:Weevi_0071, chh:A0O34_12430

Subsystem: Pantothenate and CoA biosynthesis